Sulfur metabolism - Paraneptunicella aestuarii
KEGG pathway paew00920
Organism: Paraneptunicella aestuarii (Prokaryotes > Bacteria > other Gammaproteobacteria > Paraneptunicella)
Projected from a reference pathway through KEGG orthologs, so not all of it need apply to this organism.
Class: Metabolism > Energy metabolism

Sulfur is an essential element for life and the metabolism of organic sulfur compounds plays an important role in the global sulfur cycle. Sulfur occurs in various oxidation states ranging from +6 in sulfate to -2 in sulfide (H2S). Sulfate reduction can occur in both an energy consuming assimilatory pathway and an energy producing dissimilatory pathway. The assimilatory pathway, which is found in a wide range of organisms, produces reduced sulfur compounds for the biosynthesis of S-containing amino acids and does not lead to direct excretion of sulfide. In the dissimilatory pathway, which is restricted to obligatory anaerobic bacterial and archaeal lineages, sulfate (or sulfur) is the terminal electron acceptor of the respiratory chain producing large quantities of inorganic sulfide. Both pathways start from the activation of sulfate by reaction with ATP to form adenylyl sulfate (APS). In the assimilatory pathway APS is converted to 3'-phosphoadenylyl sulfate (PAPS) and then reduced to sulfite, and sulfite is further reduced to sulfide by the assimilatory sulfite reductase. In the dissimilatory pathway APS is directly reduced to sulfite, and sulfite is further reduced to sulfide by the dissimilatory sulfite reductase. The capacity for oxidation of sulfur is quite widespread among bacteria and archaea, comprising phototrophs and chemolithoautotrophs. The SOX (sulfur-oxidation) system is a well-known sulfur oxidation pathway and is found in both photosynthetic and non-photosynthetic sulfur-oxidizing bacteria. Green sulfur bacteria and purple sulfur bacteria carry out anoxygenic photosynthesis with reduced sulfur compounds such as sulfide and elemental sulfur, as well as thiosulfate (in some species with the SOX system), as the electron donor for photoautotrophic growth. In some chemolithoautotrophic sulfur oxidizers (such as Thiobacillus denitrificans), it has been suggested that dissimilatory sulfur reduction enzymes operate in the reverse direction, forming a sulfur oxidation pathway from sulfite to APS and then to sulfate.

[Assimilatory sulfate reduction, sulfate => H2S (module M00176, complete in this genome)]
1) Sulfate <=> Adenylyl sulfate. ATP + Sulfate <=> Diphosphate + Adenylyl sulfate (R00529, EC 2.7.7.4). Catalysed by sulfate adenylyltransferase subunit 1: cysN (KIH87_07025); sulfate adenylyltransferase subunit 2: cysD (KIH87_07040).
2) Adenylyl sulfate => 3'-Phosphoadenylyl sulfate. ATP + Adenylyl sulfate <=> ADP + 3'-Phosphoadenylyl sulfate (R00509, EC 2.7.1.25). Catalysed by adenylylsulfate kinase: cysC (KIH87_07035).
3) 3'-Phosphoadenylyl sulfate => Sulfite. Thioredoxin + 3'-Phosphoadenylyl sulfate <=> Thioredoxin disulfide + Sulfite + Adenosine 3',5'-bisphosphate (R02021, EC 1.8.4.8). Catalysed by phosphoadenosine phosphosulfate reductase: KIH87_03010.
4) Sulfite <=> Hydrogen sulfide. Hydrogen sulfide + 3 NADP+ + 3 H2O <=> Sulfite + 3 NADPH + 3 H+ (R00858, EC 1.8.1.2). Catalysed by sulfite reductase (NADPH) flavoprotein alpha-component: KIH87_03000; sulfite reductase (NADPH) hemoprotein beta-component: cysI (KIH87_03005).

[Cysteine biosynthesis, serine => cysteine (module M00021, complete in this genome)]
1) L-Serine => O-Acetyl-L-serine. L-Serine + Acetyl-CoA <=> O-Acetyl-L-serine + CoA (R00586, EC 2.3.1.30). Catalysed by serine O-acetyltransferase: cysE (KIH87_14330).
2) O-Acetyl-L-serine + Hydrogen sulfide => L-Cysteine. O-Acetyl-L-serine + Hydrogen sulfide <=> L-Cysteine + Acetate (R00897, EC 2.5.1.47). Catalysed by cysteine synthase: cysK (KIH87_07480).

[Further reactions]
  3'-Phosphoadenylyl sulfate => Adenylyl sulfate. 3'-Phosphoadenylyl sulfate + H2O <=> Adenylyl sulfate + Orthophosphate (R00508, EC 3.1.3.7). Catalysed by 3'(2'), 5'-bisphosphate nucleotidase: cysQ (KIH87_00550), cysQ (KIH87_07030).
  Hydrogen sulfide => Polysulfide. n Hydrogen sulfide + n Quinone <=> Polysulfide + n Hydroquinone (R10152, EC 1.8.5.4). Catalysed by sulfide:quinone oxidoreductase: KIH87_18550.
  Thiosulfate => Sulfite. Thiosulfate + Cyanide ion <=> Sulfite + Thiocyanate (R01931, EC 2.8.1.1). Catalysed by thiosulfate/3-mercaptopyruvate sulfurtransferase: KIH87_13330; thiosulfate sulfurtransferase: glpE (KIH87_00325).
  L-Homoserine => O-Succinyl-L-homoserine. Succinyl-CoA + L-Homoserine <=> CoA + O-Succinyl-L-homoserine (R01777, EC 2.3.1.46). Catalysed by homoserine O-acetyltransferase/O-succinyltransferase: KIH87_16960; homoserine O-succinyltransferase/O-acetyltransferase: metA (KIH87_14790).

[Compounds on the reference map, across all species]
Acetate; Succinate; 3'-Phosphoadenylyl sulfate; Adenosine 3',5'-bisphosphate; Sulfate; L-Serine; L-Methionine; Acetaldehyde; Sulfur; Sulfite; L-Cysteine; L-Homocysteine; Adenylyl sulfate; Taurine; L-Homoserine; Hydrogen sulfide; Thiosulfate; Methanethiol; Acrylic acid; Dimethyl sulfide; Propenoyl-CoA; O-Acetyl-L-serine; 3-Hydroxypropanoate; O-Succinyl-L-homoserine; 4-Methylthio-2-oxobutanoic acid; Trithionate; Tetrathionate; S-Methyl-L-methionine; 2-(Methylthio)ethanesulfonate; S,S-Dimethyl-beta-propiothetin; 3-(Methylthio)propanoate; Dimethyl sulfone; Dimethyl sulfoxide; Methanesulfonic acid; Alkanesulfonate; S-Sulfanylglutathione; Polysulfide; 3-(Methylthio)propanoyl-CoA; 3-(Methylthio)acryloyl-CoA; (2R)-2-Hydroxy-4-(methylsulfanyl)butanoate; (2R)-4-(Dimethylsulfaniumyl)-2-hydroxybutanoate; Protein-trisulfide; 3-Aminopropyl(dimethyl)sulfanium; 3-Dimethylsulfoniopropionaldehyde

[Modules complete in this genome]
  Cysteine biosynthesis, serine => cysteine (M00021)
  Assimilatory sulfate reduction, sulfate => H2S (M00176)

[Related pathways]
  Glycine, serine and threonine metabolism; Cysteine and methionine metabolism; Propanoate metabolism; Methane metabolism; Other carbon fixation pathways
